Organism: Olea europaea
Source: MapMan bin assignment (PLAZA 5.0)

Component RFC1 (1):
Oeu058189.1

Component RFC2 (1):
Oeu062741.1

Component RFC3 (1):
Oeu052789.1

Component RFC5 (1):
Oeu037225.1

MapMan bin: Cell cycle organisation > DNA replication > elongation > DNA-tracking platform > PCNA sliding clamp loader complex
Identifier: 13.2.3.4.2
Parent bin: Cell cycle organisation > DNA replication > elongation > DNA-tracking platform
Child terms with annotated genes: Cell cycle organisation > DNA replication > elongation > DNA-tracking platform > PCNA sliding clamp loader complex > component RFC1 (1); Cell cycle organisation > DNA replication > elongation > DNA-tracking platform > PCNA sliding clamp loader complex > component RFC2 (1); Cell cycle organisation > DNA replication > elongation > DNA-tracking platform > PCNA sliding clamp loader complex > component RFC3 (1); Cell cycle organisation > DNA replication > elongation > DNA-tracking platform > PCNA sliding clamp loader complex > component RFC5 (1)
